One subsystem of Chlorella Ohadii GEM (fayazsoleymani/c_ohadii_GEM), a genome-scale metabolic model of Chlorella ohadii: 4 reactions and 13 genes.

reaction | equation | compartment | EC | gene rule | PMID
pyruvate phosphate dikinase;pyruvate orthophosphate dikinase | phosphate + ATP + pyruvate → AMP + phosphoenolpyruvate + diphosphate + H+ | cytoplasm | 2.7.9.1 | KAI7845814.1 | -
phosphoenolpyruvate carboxylase | phosphoenolpyruvate + hydrogencarbonate → phosphate + oxaloacetate | cytoplasm | 4.1.1.31 | KAI7840423.1 or KAI7840424.1 or KAI7846334.1 | - Closed in the default model.
malate dehydrogenase (oxaloacetate-decarboxylating) (NADP+) | NADP+ + (S)-malate → pyruvate + NADPH + CO2 | mitochondrion | 1.1.1.40 | KAI7841211.1 or KAI7844479.1 or KAI7837077.1 or KAI7837675.1 or KAI7836950.1 | -
beta-carbonic anhydrase;carbonate dehydratase | CO2 + H2O → H+ + hydrogencarbonate | cytoplasm | 4.2.1.1 | KAI7838875.1 or KAI7839446.1 or KAI7846013.1 or KAI7846014.1 | -

Subsystem: C4 photosynthetic carbon assimilation cycle, NADP-ME type